# Glutathione metabolism - Halobacillus amylolyticus
KEGG pathway hamy00480
Organism: Halobacillus amylolyticus (Prokaryotes > Bacteria > Bacilli > Halobacillus)
The steps and any description are KEGG's general ones. This genome's genes are matched to them by orthology.
Class: Metabolism > Metabolism of other amino acids

## Reactions
5-Oxoproline => L-Glutamate. ATP + 5-Oxoproline + 2 H2O <=> ADP + Orthophosphate + L-Glutamate (R00251, EC 3.5.2.9). Catalysed by 5-oxoprolinase (ATP-hydrolysing) subunit A: MUO15_18260.
NADPH + Glutathione disulfide => NADP+ + Glutathione. 2 Glutathione + NADP+ <=> Glutathione disulfide + NADPH + H+ (R00115, EC 1.8.1.7). Catalysed by glutathione reductase (NADPH): MUO15_05825.
Glutathione => Cys-Gly + L-Glutamate. Glutathione + H2O <=> Cys-Gly + L-Glutamate (R00494, EC 3.4.19.13). Catalysed by gamma-glutamyltranspeptidase / glutathione hydrolase: MUO15_08500.
Cys-Gly => Glycine + L-Cysteine. Cys-Gly + H2O <=> L-Cysteine + Glycine (R00899, EC 3.4.11.1). Catalysed by leucyl aminopeptidase: MUO15_20105.
Glutathione + L-Amino acid => (5-L-Glutamyl)-L-amino acid + Cys-Gly. Glutathione + L-Amino acid <=> Cys-Gly + (5-L-Glutamyl)-L-amino acid (R01262, EC 2.3.2.2). Catalysed by gamma-glutamyltranspeptidase / glutathione hydrolase: MUO15_08500.
R-S-Glutathione => R-S-Cysteinylglycine + L-Glutamate. R-S-Glutathione + H2O <=> R-S-Cysteinylglycine + L-Glutamate (R03916, EC 2.3.2.2). Catalysed by gamma-glutamyltranspeptidase / glutathione hydrolase: MUO15_08500.
R-S-Cysteinylglycine => S-Substituted L-cysteine + Glycine. R-S-Cysteinylglycine + H2O <=> S-Substituted L-cysteine + Glycine (R04951, EC 3.4.11.1). Catalysed by leucyl aminopeptidase: MUO15_20105.
NADP+ => NADPH. Isocitrate + NADP+ <=> 2-Oxoglutarate + CO2 + NADPH + H+ (R00267, EC 1.1.1.42). Catalysed by isocitrate dehydrogenase: icd (MUO15_20765).
NADP+ => NADPH. 6-Phospho-D-gluconate + NADP+ <=> D-Ribulose 5-phosphate + CO2 + NADPH + H+ (R01528, EC 1.1.1.44). Catalysed by 6-phosphogluconate dehydrogenase: gnd (MUO15_14935).
Putrescine => Spermidine. S-Adenosylmethioninamine + Putrescine <=> 5'-Methylthioadenosine + Spermidine (R01920, EC 2.5.1.16). Catalysed by spermidine synthase: speE (MUO15_16680), MUO15_20680.
Cadaverine => Aminopropylcadaverine. S-Adenosylmethioninamine + Cadaverine <=> 5'-Methylthioadenosine + Aminopropylcadaverine (R08359, EC 2.5.1.16). Catalysed by spermidine synthase: speE, MUO15_20680.
